# Aminobenzoate degradation - Pseudoduganella plicata
KEGG pathway mpli00627
Organism: Pseudoduganella plicata (Prokaryotes > Bacteria > Betaproteobacteria > Pseudoduganella)
Genes are placed on KEGG's reference pathway by orthology. The organism may not use every step.
Class: Metabolism > Xenobiotics biodegradation and metabolism

Reactions:
  Anthraniloyl-CoA => 2-Amino-5-oxocyclohex-1-enecarbonyl-CoA. Anthraniloyl-CoA + Oxygen + 2 NADH + 2 H+ <=> 2-Amino-5-oxocyclohex-1-enecarbonyl-CoA + H2O + 2 NAD+ (R03998, EC 1.14.13.40). Catalysed by anthraniloyl-CoA monooxygenase: E1742_23305.
  Anthraniloyl-CoA => 2-Amino-5-oxocyclohex-1-enecarbonyl-CoA. Anthraniloyl-CoA + Oxygen + 2 NADPH + 2 H+ <=> 2-Amino-5-oxocyclohex-1-enecarbonyl-CoA + H2O + 2 NADP+ (R03999, EC 1.14.13.40). Catalysed by anthraniloyl-CoA monooxygenase: E1742_23305.
  Phenol => 4-Hydroxybenzoate. 4-Hydroxybenzoate <=> Phenol + CO2 (R01238, EC 4.1.1.61). Catalysed by flavin prenyltransferase: E1742_16740.
  Benzamide => Benzoate. Benzamide + H2O <=> Benzoate + Ammonia (R05590, EC 3.5.1.4). Catalysed by amidase: E1742_06830.
  3-Hydroxyaminophenol <=> Aminohydroquinone (R06988, EC 5.4.4.3). Catalysed by 3-(hydroxyamino)phenol mutase: glnA (E1742_21865).
  3-Hydroxyaminophenol <=> 4-Aminocatechol (R09284, EC 5.4.4.3). Catalysed by 3-(hydroxyamino)phenol mutase: glnA.
